beta-Lactam resistance - Brevibacillus sedimenti
KEGG pathway ased01501
Organism: Brevibacillus sedimenti (Prokaryotes > Bacteria > Bacilli > Brevibacillus)
Projected from a reference pathway through KEGG orthologs, so not all of it need apply to this organism.
Only part of this genome's gene assignments is listed here.
Class: Human Diseases > Drug resistance: antimicrobial

## Interactions and regulation (reference wiring, genes placed by orthology)
- Key: -> activation, -| inhibition, => induced expression, =| repressed expression, --- binding, -+- dissociation, ..> indirect effect, -/- lost interaction, ... state change.
- IRT44_12195 [penP] -| beta-Lactam antibiotics
- beta-Lactam antibiotics -| IRT44_00710 [mrcA]; IRT44_01070 [pbp2A]; the complex of IRT44_00850 [acrB] group (IRT44_00850 [acrB], IRT44_02735 [acrB], IRT44_04455 [acrB], IRT44_14705 [acrB]) + IRT44_00845 [acrA] group (IRT44_00845 [acrA], IRT44_02740 [acrA], IRT44_04460 [acrA], IRT44_10435 [acrA], IRT44_14700 [acrA])
- beta-Lactam antibiotics -> IRT44_07230 [oppA] group (IRT44_07230 [oppA], IRT44_12200 [oppA], IRT44_13990 [oppA], IRT44_11275 [oppB], IRT44_13995 [oppB], IRT44_11280 [oppC], IRT44_14000 [oppC], IRT44_11285 [oppD], IRT44_14005 [oppD], IRT44_14010 [oppF]) (indirect effect)
- IRT44_07230 [oppA] group -> nagZ (indirect effect)

## Genes
- nagZ (IRT44_15080): beta-N-acetylhexosaminidase [K01207; EC 3.2.1.52]
- IRT44_00845: efflux RND transporter periplasmic adaptor subunit [K03585]
- IRT44_02740: efflux RND transporter periplasmic adaptor subunit [K03585]
- IRT44_04460: efflux RND transporter periplasmic adaptor subunit [K03585]
- IRT44_10435: efflux RND transporter periplasmic adaptor subunit [K03585]
- IRT44_14700: efflux RND transporter periplasmic adaptor subunit [K03585]
- IRT44_00710: transglycosylase domain-containing protein [K05366; EC 2.4.99.28, 3.4.16.4]
- IRT44_14010: dipeptide ABC transporter ATP-binding protein [K10823]
- IRT44_01070: PBP1A family penicillin-binding protein [K12555; EC 2.4.99.28, 3.4.16.4]
- IRT44_07230: peptide ABC transporter substrate-binding protein [K15580]
- IRT44_12200: peptide ABC transporter substrate-binding protein [K15580]
- IRT44_13990: peptide ABC transporter substrate-binding protein [K15580]
- IRT44_11275: ABC transporter permease [K15581]
- IRT44_13995: ABC transporter permease [K15581]
- IRT44_11280: ABC transporter permease [K15582]
- IRT44_14000: ABC transporter permease [K15582]
- IRT44_11285: ABC transporter ATP-binding protein [K15583]
- IRT44_14005: ABC transporter ATP-binding protein [K15583]
- IRT44_12195: serine hydrolase [K17836; EC 3.5.2.6]
- IRT44_00850: efflux RND transporter permease subunit [K18138]
- IRT44_02735: efflux RND transporter permease subunit [K18138]
- IRT44_04455: efflux RND transporter permease subunit [K18138]
- IRT44_14705: efflux RND transporter permease subunit [K18138]
